Lipid metabolism > glycerolipid biosynthesis > phosphatidylethanolamine > extramitochondrial phosphatidylserine decarboxylation pathway
Tripterygium wilfordii, MapMan bin assignment (PLAZA 5.0)

Identifier: 5.2.4.2
Parent bin: Lipid metabolism > glycerolipid biosynthesis > phosphatidylethanolamine
Child terms with annotated genes: Lipid metabolism > glycerolipid biosynthesis > phosphatidylethanolamine > extramitochondrial phosphatidylserine decarboxylation pathway > phosphatidylserine decarboxylase (1)

Lipid metabolism > glycerolipid biosynthesis > phosphatidylethanolamine > extramitochondrial phosphatidylserine decarboxylation pathway > phosphatidylserine decarboxylase (1):
- TWI14G0354
